Organism: Eragrostis curvula
Source: MapMan bin assignment (PLAZA 5.0)

Genes assigned to this bin (3):
- EJB05_22603
- EJB05_22604
- EJB05_54248

MapMan bin: Protein modification > phosphorylation > protein serine/threonine phosphatase superfamily > PPP Fe-Zn-dependent phosphatase families > Shewanella-like phosphatase (SLP)
Identifier: 18.4.25.1.8
Parent bin: Protein modification > phosphorylation > protein serine/threonine phosphatase superfamily > PPP Fe-Zn-dependent phosphatase families
